Efferocytosis - Pseudoalteromonas aliena
KEGG pathway paln04148
Organism: Pseudoalteromonas aliena (Prokaryotes > Bacteria > other Gammaproteobacteria > Pseudoalteromonas)
The steps and any description are KEGG's general ones. This genome's genes are matched to them by orthology.
Only part of this genome's gene assignments is listed here.
Class: Cellular Processes > Transport and catabolism

## Genes
B0W48_05535: ubiquinol-cytochrome c reductase iron-sulfur subunit [K00411; EC 7.1.1.8]
